L-tryptophan biosynthesis in Halobacteroides halobius DSM 5150

Class: Amino-acid biosynthesis. Proteins placed by automatic annotation (unreviewed entries).

Sub-pathway: L-tryptophan from chorismate
Step 1 of 5: anthranilate synthase (EC 4.1.3.27). Genes: trpE (Halha_0389, L0K7Q8)
  chorismate + L-glutamine = anthranilate + pyruvate + L-glutamate + H(+) [RHEA:21732]
Step 2 of 5: anthranilate phosphoribosyltransferase (EC 2.4.2.18). Genes: trpD (Halha_0391, L0K5V8)
  N-(5-phospho-beta-D-ribosyl)anthranilate + diphosphate = 5-phospho-alpha-D-ribose 1-diphosphate + anthranilate [RHEA:11768]
Step 3 of 5: phosphoribosylanthranilate isomerase (EC 5.3.1.24). Genes: trpF (Halha_0393, L0K8E3)
  N-(5-phospho-beta-D-ribosyl)anthranilate = 1-(2-carboxyphenylamino)-1-deoxy-D-ribulose 5-phosphate [RHEA:21540]
Step 4 of 5: indole-3-glycerol-phosphate synthase (EC 4.1.1.48). Genes: trpC (Halha_0392, L0K552)
  1-(2-carboxyphenylamino)-1-deoxy-D-ribulose 5-phosphate + H(+) = (1S,2R)-1-C-(indol-3-yl)glycerol 3-phosphate + CO2 + H2O [RHEA:23476]
Step 5 of 5: tryptophan synthase (EC 4.2.1.20). Genes: trpA (Halha_0395, L0K781), trpB (Halha_0394, L0K7R2)
  (1S,2R)-1-C-(indol-3-yl)glycerol 3-phosphate + L-serine = D-glyceraldehyde 3-phosphate + L-tryptophan + H2O [RHEA:10532]
